A KEGG organism pathway
Organism: Aquitalea magnusonii (Prokaryotes > Bacteria > Betaproteobacteria > Aquitalea)
The steps and any description are KEGG's general ones. This genome's genes are matched to them by orthology.

[Interactions and regulation (reference wiring, genes placed by orthology)]
* Sulfate/Thiosulfate is linked to the complex of DLM_4249 [cysA] + DLM_4248 [cysW] + DLM_4247 [cysU] + DLM_4246 [cysP] (relation type not given).
* Orthophosphate is linked to the complex of DLM_0043 [pstB] + DLM_0044 [pstA] + DLM_0045 [pstC] + DLM_0046 [pstS] (relation type not given).
* L-Lysine/L-Arginine/L-Ornithine is linked to the complex of DLM_3499 [argT] + DLM_3498 [hisQ] + DLM_3497 [hisM] + DLM_3496 [hisP] (relation type not given).
* Orthophosphoric monoester is linked to the complex of DLM_0453 [phnC] + DLM_0452 [phnE] + DLM_0454 [phnD] (relation type not given).
* L-Histidine is linked to the complex of DLM_3496 [hisP] + DLM_3498 [hisQ] + DLM_3497 [hisM] + DLM_1428 [hisJ] (relation type not given).
* Taurine is linked to the complex of DLM_1419 [tauB] + DLM_1420 [tauC] + DLM_1418 [tauA] (relation type not given).
* Alkanesulfonate is linked to the complex of DLM_2035 [ssuB] + DLM_2036 [ssuC] + DLM_2038 [ssuA]/DLM_1543 [ssuA] (relation type not given).
* L-Glutamate/L-Aspartate is linked to the complex of DLM_4018 [gltL] + DLM_4016 [gltJ] + DLM_4017 [gltK] + DLM_4015 [gltI] (relation type not given).
* Spermidine/Putrescine is linked to the complex of DLM_3882 [potA] + DLM_3881 [potB] + DLM_3880 [potC] + DLM_3879 [potD] (relation type not given).
* Thiamine is linked to the complex of DLM_2655 [thiQ] + DLM_2656 [thiP] + DLM_2658 [thiB] (relation type not given).
* Fe3+ is linked to the complex of DLM_0974 [afuC] + DLM_0975 [afuB] + DLM_0976 [afuA] (relation type not given).
* Molybdate is linked to the complex of DLM_1831 [modC] + DLM_1830 [modB] + DLM_1829 [modA]/DLM_2386 [modA] (relation type not given).
* L-Cystine is linked to the complex of DLM_1911 [tcyC] + DLM_3396 [tcyB]/DLM_1910 [tcyB] + DLM_3397 [tcyA]/DLM_1909 [tcyA] (relation type not given).
* Lipoprotein is linked to the complex of DLM_0820 [lolD] + DLM_0819 [lolC_E_F] (relation type not given).
* Putrescine is linked to the complex of DLM_1166 [potI] + DLM_2432 [potG] + DLM_1164 [potF] group (DLM_1164 [potF], DLM_1572 [potF], DLM_2555 [potF], DLM_0752 [potF]) + DLM_1165 [potH] (relation type not given).
* L-Arginine/L-Ornithine is linked to the complex of DLM_0857 [aotP] + DLM_0859 [aotQ] + DLM_0858 [aotM] + DLM_0860 [aotJ]/DLM_0861 [aotJ] (relation type not given).
* Lipopolysaccharide is linked to the complex of DLM_0256 [lptB] + DLM_2297 [lptG] + DLM_2296 [lptF] (relation type not given).
* Maltose/Maltodextrin is linked to DLM_4138 [msmX]/DLM_2786 [msmX] (relation type not given).
* Betaine/Choline/L-Proline is linked to the complex of DLM_3249 [proV] + DLM_3248 [proW] + DLM_3245 [proX]/DLM_3261 [proX] (relation type not given).
* Galactose oligosaccharide/Cyclomaltodextrin/Maltodextrin is linked to DLM_4138 [msmX]/DLM_2786 [msmX] (relation type not given).
* L-Valine/L-Leucine/L-Isoleucine is linked to the complex of DLM_2558 [livF]/DLM_1552 [livF]/DLM_1389 [livF] + DLM_1388 [livG]/DLM_1548 [livG] + DLM_1550 [livM]/DLM_1387 [livM] + DLM_1386 [livH]/DLM_2560 [livH]/DLM_1549 [livH] + DLM_1385 [livK] group (DLM_1385 [livK], DLM_1558 [livK], DLM_0600 [livK], DLM_2622 [livK], DLM_1801 [livK], DLM_1802 [livK], DLM_1551 [livK]) (relation type not given).
* Melibiose/Raffinose/Isomaltotriose is linked to the complex of DLM_4138 [msmX]/DLM_2786 [msmX] + DLM_2789 [msmG] (relation type not given).
* Mannitol/D-Sorbitol is linked to DLM_4138 [msmX]/DLM_2786 [msmX] (relation type not given).
* D-Methionine is linked to the complex of DLM_0829 [metN]/DLM_2033 [metN]/DLM_1516 [metN] + DLM_0830 [metI]/DLM_2032 [metI]/DLM_1517 [metI] + DLM_0831 [metQ] group (DLM_0831 [metQ], DLM_2031 [metQ], DLM_1912 [metQ], DLM_1515 [metQ], DLM_1521 [metQ]) (relation type not given).
* Urea is linked to the complex of DLM_1371 [urtE] + DLM_1370 [urtD] + DLM_1369 [urtC] + DLM_1368 [urtB] + DLM_1367 [urtA] (relation type not given).
* Sucrose/Maltose/alpha,alpha-Trehalose is linked to DLM_4138 [msmX]/DLM_2786 [msmX] (relation type not given).
* Oligopeptide is linked to the complex of DLM_4215 [oppC] + DLM_4214 [oppB] + DLM_4213 [oppA] (relation type not given).
* Dipeptide/Heme/5-Aminolevulinate is linked to the complex of DLM_3212 [dppF] + DLM_3213 [dppD] + DLM_3214 [dppC] + DLM_3215 [dppB] + DLM_3216 [dppA]/DLM_1762 [dppA]/DLM_2873 [dppA] (relation type not given).
* Cellobiose is linked to DLM_4138 [msmX]/DLM_2786 [msmX] (relation type not given).
* alpha-1,5-L-Arabinobiose/alpha-1,5-L-Arabinotriose/alpha-1,5-L-Arabinotetraose is linked to DLM_4138 [msmX]/DLM_2786 [msmX] (relation type not given).
* Chitobiose is linked to DLM_4138 [msmX]/DLM_2786 [msmX] (relation type not given).
* Phospholipid is linked to the complex of DLM_4489 [mlaF] + DLM_4488 [mlaE] + DLM_4486 [mlaC] + DLM_4487 [mlaD] + DLM_4485 [mlaB] (relation type not given).
* Fe(III)hydroxamate is linked to the complex of DLM_2740 [fhuD] + DLM_2741 [fhuB] + DLM_2742 [fhuC] (relation type not given).
* D-Glucose/D-Mannose is linked to the complex of DLM_4138 [msmX]/DLM_2786 [msmX] + DLM_4139 [gtsC] + DLM_4140 [gtsB] + DLM_4141 [gtsA] (relation type not given).
* Adenosine/Inosine/Uridine is linked to the complex of DLM_1487 [bmpA] + DLM_1490 [nupC] + DLM_1488 [nupA] + DLM_1489 [nupB] (relation type not given).
* L-Arabinose is linked to the complex of DLM_3585 [araG] + DLM_3586 [araH] + DLM_3584 [araF] (relation type not given).
* AI-2/D-Ribose/D-Xylose is linked to the complex of DLM_1534 [rbsA]/DLM_4431 [rbsA] + DLM_4432 [rbsC]/DLM_1535 [rbsC]/DLM_1536 [rbsC] + DLM_4433 [rbsB] group (DLM_4433 [rbsB], DLM_1018 [rbsB], DLM_1685 [rbsB], DLM_1533 [rbsB], DLM_1537 [rbsB]) (relation type not given).
* Cobalt ion is linked to the complex of DLM_0397 [cbiQ]/DLM_2952 [cbiQ] + DLM_0395 [cbiM]/DLM_2951 [cbiM] + DLM_0398 [cbiO]/DLM_2953 [cbiO] + DLM_0396 [cbiN] (relation type not given).
* Nickel is linked to the complex of DLM_0397 [cbiQ]/DLM_2952 [cbiQ] + DLM_0395 [cbiM]/DLM_2951 [cbiM] + DLM_0398 [cbiO]/DLM_2953 [cbiO] (relation type not given).
* myo-Inositol is linked to the complex of DLM_0557 [inositol transport system ATP-binding protein] + DLM_0558 [inositol transport system permease protein] + DLM_0556 [inositol transport system substrate-binding protein] (relation type not given).

[Genes]
* DLM_4246: sulfate and thiosulfate binding protein CysP [K02048]
* DLM_3918: sulfate and thiosulfate binding protein CysP [K23163]
* DLM_4247: sulfate transport system permease protein CysT [K02046]
* DLM_4248: sulfate transport system permease protein CysW [K02047]
* DLM_4249: sulfate and thiosulfate import ATP-binding protein CysA [K02045; EC 7.3.2.3]
* DLM_1418: taurine-binding periplasmic protein TauA [K15551]
* DLM_1420: taurine transport system permease protein TauC [K15552]
* DLM_1419: taurine transport ATP-binding protein TauB [K10831; EC 7.6.2.7]
* DLM_2038: alkanesulfonate-binding protein [K15553]
* DLM_1543: alkanesulfonate-binding protein [K15553]
* DLM_2036: alkanesulfonate transport system permease protein [K15554]
* DLM_2035: alkanesulfonate ABC transporter ATP-binding protein [K15555; EC 7.6.2.14]
* DLM_1829: molybdenum ABC transporter, periplasmic molybdenum-binding protein ModA [K02020]
* DLM_2386: hypothetical ABC transport system, periplasmic component [K02020]
* DLM_1830: molybdenum transport system permease protein ModB [K02018]
* DLM_1831: molybdenum transport ATP-binding protein ModC [K02017; EC 7.3.2.5]
* DLM_0976: ferric iron ABC transporter, iron-binding protein [K02012]
* DLM_0975: ferric iron ABC transporter, permease protein [K02011]
* DLM_0974: ferric iron ABC transporter, ATP-binding protein [K02010; EC 7.2.2.7]
* DLM_2658: iron(III)-binding periplasmic protein SfuA [K02064]
* DLM_2656: thiamin ABC transporter, transmembrane component [K02063]
* DLM_2655: ferric iron ABC transporter, ATP-binding protein [K02062; EC 7.6.2.15]
* DLM_3879: ABC transporter, periplasmic spermidine putrescine-binding protein PotD [K11069]
* DLM_3880: spermidine putrescine ABC transporter permease component potC [K11070]
* DLM_3881: spermidine putrescine ABC transporter permease component PotB [K11071]
* DLM_3882: putrescine transport ATP-binding protein PotA [K11072; EC 7.6.2.11]
* DLM_1164: putrescine ABC transporter putrescine-binding protein PotF [K11073]
* DLM_1572: putrescine ABC transporter putrescine-binding protein PotF [K11073]
* DLM_2555: putrescine ABC transporter putrescine-binding protein PotF [K11073]
* DLM_0752: putrescine ABC transporter putrescine-binding protein PotF [K11073]
* DLM_1166: putrescine transport system permease protein PotI [K11074]
* DLM_1165: putrescine transport system permease protein PotH [K11075]
* DLM_2432: putrescine transport ATP-binding protein PotG [K11076; EC 7.6.2.16]
* DLM_3245: L-proline glycine betaine binding ABC transporter protein ProX [K02002]
* DLM_3261: glycine betaine/L-proline ABC transporter, glycine betaine/L-proline-binding/permease protein [K02002]
* DLM_3248: L-proline glycine betaine ABC transport system permease protein ProW [K02001]
* DLM_3249: L-proline glycine betaine ABC transport system permease protein ProV [K02000; EC 7.6.2.9]
* DLM_4138: ABC-type sugar transport system, ATPase component [K10112; EC 7.5.2.-]
* DLM_2786: glycerol-3-phosphate ABC transporter, ATP-binding protein UgpC [K10112; EC 7.5.2.-]
* DLM_2789: binding-protein-dependent transport system inner membrane component [K10119]
* DLM_3595: predicted sugar ABC transport system, periplasmic binding protein YphF precursor [K23545]
* DLM_3593: predicted sugar ABC transport system, permease protein YphD [K23546]
* DLM_3594: predicted sugar ABC transport system, ATP-binding protein YphE [K23547]
* DLM_4486: uncharacterized ABC transporter, auxiliary component YrbC [K07323]
* DLM_4487: uncharacterized ABC transporter, periplasmic component YrbD [K02067]
* DLM_4488: uncharacterized ABC transporter, permease component YrbE [K02066]
* DLM_4485: hypothetical protein [K07122]
* DLM_4489: uncharacterized ABC transporter, ATP-binding protein YrbF [K02065]
* DLM_1487: predicted nucleoside ABC transporter, substrate-binding component [K07335]
* DLM_1489: predicted nucleoside ABC transporter, permease 1 component [K23535]
* DLM_1490: predicted nucleoside ABC transporter, permease 2 component [K23536]
* DLM_1488: predicted nucleoside ABC transporter, ATP-binding component [K23537]
* DLM_4141: ABC-type sugar transport system, periplasmic component [K17315]
* DLM_4140: ABC-type sugar transport system, permease component [K17316]
* DLM_4139: ABC-type sugar transport system, permease component [K17317]
* DLM_4433: ribose ABC transport system, periplasmic ribose-binding protein RbsB [K10439]
* DLM_1018: ribose ABC transporter, periplasmic ribose-binding protein [K10439]
* DLM_1685: ribose ABC transport system, periplasmic ribose-binding protein RbsB [K10439]
* DLM_1533: ribose transport ATP-binding protein rbsA [K10439]
* DLM_1537: ribose transport ATP-binding protein rbsA [K10439]
* DLM_4432: ribose ABC transport system, permease protein RbsC [K10440]
* DLM_1535: ribose ABC transport system, permease protein RbsC [K10440]
* DLM_1536: putative transmembrane sugar transport protein [K10440]
* DLM_1534: ribose ABC transport system, ATP-binding protein RbsA [K10441; EC 7.5.2.7]
* DLM_4431: ribose ABC transport system, ATP-binding protein RbsA [K10441; EC 7.5.2.7]
* DLM_4430: ribose ABC transport system, high affinity permease RbsD [K06726; EC 5.4.99.62]
* DLM_3584: L-arabinose-binding periplasmic protein precursor AraF [K10537]
* DLM_3586: L-arabinose transport system permease protein [K10538]
* DLM_3585: L-arabinose transport ATP-binding protein AraG [K10539; EC 7.5.2.12]
* DLM_0556: inositol transport system sugar-binding protein [K17213]
* DLM_0558: inositol transport system permease protein [K17214]
* DLM_0557: inositol transport system ATP-binding protein [K17215]
* DLM_0046: phosphate ABC transporter, periplasmic phosphate-binding protein PstS [K02040]
* DLM_0045: phosphate transport system permease protein PstC [K02037]
* DLM_0044: phosphate transport system permease protein PstA [K02038]
* DLM_0043: phosphate transport ATP-binding protein PstB [K02036; EC 7.3.2.1]
* DLM_0454: phosphonate ABC transporter phosphate-binding periplasmic component [K02044]
* DLM_0452: phosphonate ABC transporter permease protein phnE2 [K02042]
* DLM_0453: phosphonate ABC transporter ATP-binding protein [K02041; EC 7.3.2.2]
* DLM_3499: histidine ABC transporter, histidine-binding periplasmic protein precursor HisJ [K10013]
* DLM_3497: histidine ABC transporter, permease protein HisM [K10015]
* DLM_3498: histidine ABC transporter, permease protein HisQ [K10016]
* DLM_3496: histidine ABC transporter, ATP-binding protein HisP [K10017; EC 7.4.2.1]
* DLM_1428: lysine-arginine-ornithine-binding periplasmic protein precursor [K10014]
* DLM_4015: glutamate aspartate periplasmic binding protein precursor GltI [K10001]
* DLM_4017: glutamate aspartate transport system permease protein GltK [K10002]
* DLM_4016: glutamate aspartate transport system permease protein GltJ [K10003]
* DLM_4018: glutamate aspartate transport ATP-binding protein GltL [K10004; EC 7.4.2.1]
* DLM_3397: probable amino acid ABC transporter, periplasmic-binding protein [K02424]
* DLM_1909: L-cystine ABC transporter, periplasmic cystine-binding protein [K02424]
* DLM_3396: amino acid ABC transporter, permease protein [K10009]
* DLM_1910: cystine ABC transporter permease protein [K10009]
* DLM_1911: cystine ABC transporter, ATP-binding protein [K10010; EC 7.4.2.1]
* DLM_0860: lysine-arginine-ornithine-binding periplasmic protein precursor [K10022]
* DLM_0861: lysine-arginine-ornithine-binding periplasmic protein precursor [K10022]
* DLM_0858: histidine ABC transporter, permease protein HisM [K10023]
* DLM_0859: histidine ABC transporter, permease protein HisQ [K10024]
* DLM_0857: histidine ABC transporter, ATP-binding protein HisP [K10025; EC 7.4.2.1]
* DLM_1385: branched-chain amino acid ABC transporter, amino acid-binding protein [K01999]
* DLM_1558: leucine-, isoleucine-, valine-, threonine-, and alanine-binding protein [K01999]
* DLM_0600: leucine-, isoleucine-, valine-, threonine-, and alanine-binding protein [K01999]
* DLM_2622: branched-chain amino acid ABC transporter, amino acid-binding protein [K01999]
* DLM_1801: branched-chain amino acid ABC transporter, amino acid-binding protein [K01999]
* DLM_1802: branched-chain amino acid ABC transporter, amino acid-binding protein [K01999]
* DLM_1551: leucine-, isoleucine-, valine-, threonine-, and alanine-binding protein [K01999]
* DLM_1386: high-affinity branched-chain amino acid transport system permease protein LivH [K01997]
* DLM_2560: high-affinity branched-chain amino acid transport system permease protein LivH [K01997]
* DLM_1549: high-affinity branched-chain amino acid transport system permease protein LivH [K01997]
* DLM_1550: branched-chain amino acid transport system permease protein LivM [K01998]
* DLM_1387: branched-chain amino acid transport system permease protein LivM [K01998]
* DLM_1388: branched-chain amino acid transport ATP-binding protein LivG [K01995]
* DLM_1548: branched-chain amino acid transport ATP-binding protein LivG [K01995]
* DLM_2558: branched-chain amino acid transport ATP-binding protein LivF [K01996]
* DLM_1552: branched-chain amino acid transport ATP-binding protein LivF [K01996]
* DLM_1389: branched-chain amino acid transport ATP-binding protein LivF [K01996]
* DLM_0831: methionine ABC transporter substrate-binding protein [K02073]
* DLM_2031: methionine ABC transporter substrate-binding protein [K02073]
* DLM_1912: methionine ABC transporter substrate-binding protein [K02073]
* DLM_1515: methionine ABC transporter substrate-binding protein [K02073]
* DLM_1521: methionine ABC transporter substrate-binding protein [K02073]
* DLM_0830: methionine ABC transporter permease protein [K02072]
* DLM_2032: methionine ABC transporter permease protein [K02072]
* DLM_1517: methionine ABC transporter permease protein [K02072]
* DLM_0829: methionine ABC transporter ATP-binding protein [K02071]
* DLM_2033: methionine ABC transporter ATP-binding protein [K02071]
* DLM_1516: methionine ABC transporter ATP-binding protein [K02071]
* DLM_1367: urea ABC transporter, substrate binding protein UrtA [K11959]
* DLM_1368: urea ABC transporter, permease protein UrtB [K11960]
* DLM_1369: urea ABC transporter, permease protein UrtC [K11961]
* DLM_1370: urea ABC transporter, ATPase protein UrtD [K11962]
* DLM_1371: urea ABC transporter, ATPase protein UrtE [K11963]
* DLM_4213: oligopeptide ABC transporter, periplasmic oligopeptide-binding protein OppA [K15580]
* DLM_4214: oligopeptide transport system permease protein OppB [K15581]
* DLM_4215: oligopeptide transport system permease protein OppC [K15582]
* DLM_3216: dipeptide-binding ABC transporter, periplasmic substrate-binding component [K12368]
* DLM_1762: dipeptide-binding ABC transporter, periplasmic substrate-binding component [K12368]
* DLM_2873: dipeptide-binding ABC transporter, periplasmic substrate-binding component [K12368]
* DLM_3215: dipeptide transport system permease protein DppB [K12369]
* DLM_3214: dipeptide transport system permease protein DppC [K12370]
* DLM_3213: dipeptide transport ATP-binding protein DppD [K12371]
* DLM_3212: dipeptide transport ATP-binding protein DppF [K12372]
* DLM_0633: ABC transporter, periplasmic substrate-binding protein [K13893]
* DLM_0634: oligopeptide transport system permease protein OppB [K13894]
* DLM_0635: oligopeptide transport system permease protein OppC [K13895]
* DLM_0636: ABC transporter ATP-binding protein yejF [K13896]
* DLM_2740: ferrichrome-binding periplasmic protein precursor [K23227]
* DLM_2741: ferrichrome transport system permease protein FhuB [K23228]
* DLM_2742: ferric hydroxamate ABC transporter [K10829; EC 7.2.2.16]
* DLM_0396: additional substrate-specific component CbiN of cobalt ECF transporter [K02009]
* DLM_0395: substrate-specific component CbiM of cobalt ECF transporter [K02007]
* DLM_2951: substrate-specific component NikM of nickel ECF transporter [K02007]
* DLM_0397: transmembrane component CbiQ of energizing module of cobalt ECF transporter [K02008]
* DLM_2952: transmembrane component NikQ of energizing module of nickel ECF transporter [K02008]
* DLM_0398: ATPase component CbiO of energizing module of cobalt ECF transporter [K02006]
* DLM_2953: ATPase component NikO of energizing module of nickel ECF transporter [K02006]
* DLM_0819: lipoprotein releasing system transmembrane protein LolC [K09808]
* DLM_0820: lipoprotein releasing system ATP-binding protein LolD [K09810; EC 7.6.2.-]
* DLM_2296: predicted permease [K07091]
* DLM_2297: predicted permease [K11720]
* DLM_0256: lipopolysaccharide ABC transporter, ATP-binding protein LptB [K06861; EC 7.5.2.5]
* DLM_4365: cell division protein FtsX [K09811]
* DLM_4366: cell division transporter, ATP-binding protein FtsE [K09812]
* DLM_3537: lipid A export ATP-binding/permease protein MsbA [K11085; EC 7.5.2.6]
* DLM_1145: lipid A export ATP-binding/permease protein MsbA [K24821]
* DLM_3858: lipid A export ATP-binding/permease protein MsbA [K18893]
* DLM_3698: ABC transporter peptidase C39 [K12541]
* DLM_0741: ABC-type protease exporter, ATP-binding component PrtD [K12536]
* DLM_1860: macrolide export ATP-binding/permease protein MacB [K05685; EC 7.6.2.-]
* DLM_3655: SbmA protein [K02471]
* DLM_0837: alkanesulfonate ABC transporter ATP-binding protein [K02471]

The pathway described above: ABC transporters - Aquitalea magnusonii
KEGG pathway amah02010
Class: Environmental Information Processing > Membrane transport
